# Fatty acid degradation - Haliangium ochraceum
KEGG pathway hoh00071
Organism: Haliangium ochraceum (Prokaryotes > Bacteria > Myxococcota > Haliangium)
Derived from the reference map by orthology, which does not show that the pathway is active here.
Class: Metabolism > Lipid metabolism

beta-Oxidation (module M00087, complete in this genome)
(1) Palmitoyl-CoA => trans-Hexadec-2-enoyl-CoA. Palmitoyl-CoA + FAD <=> trans-Hexadec-2-enoyl-CoA + FADH2 (R01279, EC 1.3.8.7, 1.3.8.8). Catalysed by acyl-CoA dehydrogenase: Hoch_1654, Hoch_3365, Hoch_4197, Hoch_5486; long-chain-acyl-CoA dehydrogenase: Hoch_1659.
(2) trans-Hexadec-2-enoyl-CoA <=> (S)-3-Hydroxyhexadecanoyl-CoA. (S)-3-Hydroxyhexadecanoyl-CoA <=> trans-Hexadec-2-enoyl-CoA + H2O (R04738, EC 4.2.1.17). Catalysed by 3-hydroxyacyl-CoA dehydrogenase / enoyl-CoA hydratase / 3-hydroxybutyryl-CoA epimerase: Hoch_1658, Hoch_3456; 3-hydroxyacyl-CoA dehydrogenase / enoyl-CoA hydratase / 3-hydroxybutyryl-CoA epimerase / enoyl-CoA isomerase: Hoch_1660.
(3) (S)-3-Hydroxyhexadecanoyl-CoA <=> 3-Oxopalmitoyl-CoA. (S)-3-Hydroxyhexadecanoyl-CoA + NAD+ <=> 3-Oxopalmitoyl-CoA + NADH + H+ (R04737, EC 1.1.1.35). Catalysed by 3-hydroxyacyl-CoA dehydrogenase / enoyl-CoA hydratase / 3-hydroxybutyryl-CoA epimerase: Hoch_1658, Hoch_3456; 3-hydroxyacyl-CoA dehydrogenase / enoyl-CoA hydratase / 3-hydroxybutyryl-CoA epimerase / enoyl-CoA isomerase: Hoch_1660; 3-hydroxyacyl-CoA dehydrogenase: Hoch_2339, Hoch_6697.
(4) 3-Oxopalmitoyl-CoA <=> Tetradecanoyl-CoA + Acetyl-CoA. Tetradecanoyl-CoA + Acetyl-CoA <=> CoA + 3-Oxopalmitoyl-CoA (R03991, EC 2.3.1.16). Catalysed by acetyl-CoA acyltransferase: Hoch_3455, Hoch_6698.
(5) Tetradecanoyl-CoA => trans-Tetradec-2-enoyl-CoA. Tetradecanoyl-CoA + FAD <=> trans-Tetradec-2-enoyl-CoA + FADH2 (R03990, EC 1.3.8.7, 1.3.8.8). Catalysed by acyl-CoA dehydrogenase: Hoch_1654, Hoch_3365, Hoch_4197, Hoch_5486; long-chain-acyl-CoA dehydrogenase: Hoch_1659.
(6) trans-Tetradec-2-enoyl-CoA <=> (S)-3-Hydroxytetradecanoyl-CoA. (S)-3-Hydroxytetradecanoyl-CoA <=> trans-Tetradec-2-enoyl-CoA + H2O (R04740, EC 4.2.1.17). Catalysed by 3-hydroxyacyl-CoA dehydrogenase / enoyl-CoA hydratase / 3-hydroxybutyryl-CoA epimerase: Hoch_1658, Hoch_3456; 3-hydroxyacyl-CoA dehydrogenase / enoyl-CoA hydratase / 3-hydroxybutyryl-CoA epimerase / enoyl-CoA isomerase: Hoch_1660.
(7) (S)-3-Hydroxytetradecanoyl-CoA <=> 3-Oxotetradecanoyl-CoA. (S)-3-Hydroxytetradecanoyl-CoA + NAD+ <=> 3-Oxotetradecanoyl-CoA + NADH (R04739, EC 1.1.1.35). Catalysed by 3-hydroxyacyl-CoA dehydrogenase / enoyl-CoA hydratase / 3-hydroxybutyryl-CoA epimerase: Hoch_1658, Hoch_3456; 3-hydroxyacyl-CoA dehydrogenase / enoyl-CoA hydratase / 3-hydroxybutyryl-CoA epimerase / enoyl-CoA isomerase: Hoch_1660; 3-hydroxyacyl-CoA dehydrogenase: Hoch_2339, Hoch_6697.
(8) 3-Oxotetradecanoyl-CoA <=> Lauroyl-CoA + Acetyl-CoA. Lauroyl-CoA + Acetyl-CoA <=> CoA + 3-Oxotetradecanoyl-CoA (R03858, EC 2.3.1.16). Catalysed by acetyl-CoA acyltransferase: Hoch_3455, Hoch_6698.
(9) Lauroyl-CoA => 2-trans-Dodecenoyl-CoA. Lauroyl-CoA + FAD <=> 2-trans-Dodecenoyl-CoA + FADH2 (R03857, EC 1.3.8.7, 1.3.8.8). Catalysed by acyl-CoA dehydrogenase: Hoch_1654, Hoch_3365, Hoch_4197, Hoch_5486; long-chain-acyl-CoA dehydrogenase: Hoch_1659.
(10) 2-trans-Dodecenoyl-CoA <=> (S)-3-Hydroxydodecanoyl-CoA. (S)-3-Hydroxydodecanoyl-CoA <=> 2-trans-Dodecenoyl-CoA + H2O (R04170, EC 4.2.1.17). Catalysed by 3-hydroxyacyl-CoA dehydrogenase / enoyl-CoA hydratase / 3-hydroxybutyryl-CoA epimerase: Hoch_1658, Hoch_3456; 3-hydroxyacyl-CoA dehydrogenase / enoyl-CoA hydratase / 3-hydroxybutyryl-CoA epimerase / enoyl-CoA isomerase: Hoch_1660.
(11) (S)-3-Hydroxydodecanoyl-CoA <=> 3-Oxododecanoyl-CoA. (S)-3-Hydroxydodecanoyl-CoA + NAD+ <=> 3-Oxododecanoyl-CoA + NADH + H+ (R04741, EC 1.1.1.35). Catalysed by 3-hydroxyacyl-CoA dehydrogenase / enoyl-CoA hydratase / 3-hydroxybutyryl-CoA epimerase: Hoch_1658, Hoch_3456; 3-hydroxyacyl-CoA dehydrogenase / enoyl-CoA hydratase / 3-hydroxybutyryl-CoA epimerase / enoyl-CoA isomerase: Hoch_1660; 3-hydroxyacyl-CoA dehydrogenase: Hoch_2339, Hoch_6697.
(12) 3-Oxododecanoyl-CoA <=> Decanoyl-CoA + Acetyl-CoA. Decanoyl-CoA + Acetyl-CoA <=> CoA + 3-Oxododecanoyl-CoA (R04742, EC 2.3.1.16). Catalysed by acetyl-CoA acyltransferase: Hoch_3455, Hoch_6698.
(13) Decanoyl-CoA => trans-Dec-2-enoyl-CoA. Decanoyl-CoA + FAD <=> trans-Dec-2-enoyl-CoA + FADH2 (R04754, EC 1.3.8.7, 1.3.8.8). Catalysed by acyl-CoA dehydrogenase: Hoch_1654, Hoch_3365, Hoch_4197, Hoch_5486; long-chain-acyl-CoA dehydrogenase: Hoch_1659.
(14) trans-Dec-2-enoyl-CoA <=> (S)-Hydroxydecanoyl-CoA. (S)-Hydroxydecanoyl-CoA <=> trans-Dec-2-enoyl-CoA + H2O (R04744, EC 4.2.1.17). Catalysed by 3-hydroxyacyl-CoA dehydrogenase / enoyl-CoA hydratase / 3-hydroxybutyryl-CoA epimerase: Hoch_1658, Hoch_3456; 3-hydroxyacyl-CoA dehydrogenase / enoyl-CoA hydratase / 3-hydroxybutyryl-CoA epimerase / enoyl-CoA isomerase: Hoch_1660.
(15) (S)-Hydroxydecanoyl-CoA <=> 3-Oxodecanoyl-CoA. (S)-Hydroxydecanoyl-CoA + NAD+ <=> 3-Oxodecanoyl-CoA + NADH + H+ (R04743, EC 1.1.1.35). Catalysed by 3-hydroxyacyl-CoA dehydrogenase: Hoch_2339, Hoch_6697.
(16) 3-Oxodecanoyl-CoA <=> Octanoyl-CoA + Acetyl-CoA. Octanoyl-CoA + Acetyl-CoA <=> CoA + 3-Oxodecanoyl-CoA (R03778, EC 2.3.1.16). Catalysed by acetyl-CoA acyltransferase: Hoch_3455, Hoch_6698.
(17) Octanoyl-CoA => trans-Oct-2-enoyl-CoA. Octanoyl-CoA + FAD <=> trans-Oct-2-enoyl-CoA + FADH2 (R03777, EC 1.3.8.7, 1.3.8.8). Catalysed by acyl-CoA dehydrogenase: Hoch_1654, Hoch_3365, Hoch_4197, Hoch_5486; long-chain-acyl-CoA dehydrogenase: Hoch_1659.
(18) trans-Oct-2-enoyl-CoA <=> (S)-3-Hydroxyoctanoyl-CoA. (S)-3-Hydroxyoctanoyl-CoA <=> trans-Oct-2-enoyl-CoA + H2O (R04746, EC 4.2.1.17). Catalysed by 3-hydroxyacyl-CoA dehydrogenase / enoyl-CoA hydratase / 3-hydroxybutyryl-CoA epimerase: Hoch_1658, Hoch_3456; 3-hydroxyacyl-CoA dehydrogenase / enoyl-CoA hydratase / 3-hydroxybutyryl-CoA epimerase / enoyl-CoA isomerase: Hoch_1660.
(19) (S)-3-Hydroxyoctanoyl-CoA <=> 3-Oxooctanoyl-CoA. (S)-3-Hydroxyoctanoyl-CoA + NAD+ <=> 3-Oxooctanoyl-CoA + NADH + H+ (R04745, EC 1.1.1.35). Catalysed by 3-hydroxyacyl-CoA dehydrogenase / enoyl-CoA hydratase / 3-hydroxybutyryl-CoA epimerase: Hoch_1658, Hoch_3456; 3-hydroxyacyl-CoA dehydrogenase / enoyl-CoA hydratase / 3-hydroxybutyryl-CoA epimerase / enoyl-CoA isomerase: Hoch_1660; 3-hydroxyacyl-CoA dehydrogenase: Hoch_2339, Hoch_6697.
(20) 3-Oxooctanoyl-CoA <=> Hexanoyl-CoA + Acetyl-CoA. Hexanoyl-CoA + Acetyl-CoA <=> CoA + 3-Oxooctanoyl-CoA (R04747, EC 2.3.1.16). Catalysed by acetyl-CoA acyltransferase: Hoch_3455, Hoch_6698.
(21) Hexanoyl-CoA => trans-Hex-2-enoyl-CoA. Hexanoyl-CoA + FAD <=> trans-Hex-2-enoyl-CoA + FADH2 (R04751, EC 1.3.8.1, 1.3.8.7, 1.3.8.8). Catalysed by butyryl-CoA dehydrogenase: Hoch_3778; acyl-CoA dehydrogenase: Hoch_1654, Hoch_3365, Hoch_4197, Hoch_5486; long-chain-acyl-CoA dehydrogenase: Hoch_1659.
(22) trans-Hex-2-enoyl-CoA <=> (S)-Hydroxyhexanoyl-CoA. (S)-Hydroxyhexanoyl-CoA <=> trans-Hex-2-enoyl-CoA + H2O (R04749, EC 4.2.1.17). Catalysed by 3-hydroxyacyl-CoA dehydrogenase / enoyl-CoA hydratase / 3-hydroxybutyryl-CoA epimerase: Hoch_1658, Hoch_3456; 3-hydroxyacyl-CoA dehydrogenase / enoyl-CoA hydratase / 3-hydroxybutyryl-CoA epimerase / enoyl-CoA isomerase: Hoch_1660.
(23) (S)-Hydroxyhexanoyl-CoA <=> 3-Oxohexanoyl-CoA. (S)-Hydroxyhexanoyl-CoA + NAD+ <=> 3-Oxohexanoyl-CoA + NADH + H+ (R04748, EC 1.1.1.35). Catalysed by 3-hydroxyacyl-CoA dehydrogenase / enoyl-CoA hydratase / 3-hydroxybutyryl-CoA epimerase: Hoch_1658, Hoch_3456; 3-hydroxyacyl-CoA dehydrogenase / enoyl-CoA hydratase / 3-hydroxybutyryl-CoA epimerase / enoyl-CoA isomerase: Hoch_1660; 3-hydroxyacyl-CoA dehydrogenase: Hoch_2339, Hoch_6697.
(24) 3-Oxohexanoyl-CoA <=> Butanoyl-CoA + Acetyl-CoA. Acetyl-CoA + Butanoyl-CoA <=> CoA + 3-Oxohexanoyl-CoA (R01177, EC 2.3.1.16, 2.3.1.9). Catalysed by acetyl-CoA C-acetyltransferase: Hoch_1657, Hoch_3781, Hoch_4631; acetyl-CoA acyltransferase: Hoch_3455, Hoch_6698.
(25) Butanoyl-CoA => Crotonoyl-CoA. Butanoyl-CoA + FAD <=> FADH2 + Crotonoyl-CoA (R01175, EC 1.3.8.1, 1.3.8.7). Catalysed by butyryl-CoA dehydrogenase: Hoch_3778; acyl-CoA dehydrogenase: Hoch_1654, Hoch_3365, Hoch_4197, Hoch_5486.
(26) Crotonoyl-CoA <=> (S)-3-Hydroxybutanoyl-CoA. (S)-3-Hydroxybutanoyl-CoA <=> Crotonoyl-CoA + H2O (R03026, EC 4.2.1.17). Catalysed by 3-hydroxyacyl-CoA dehydrogenase / enoyl-CoA hydratase / 3-hydroxybutyryl-CoA epimerase: Hoch_1658, Hoch_3456; 3-hydroxyacyl-CoA dehydrogenase / enoyl-CoA hydratase / 3-hydroxybutyryl-CoA epimerase / enoyl-CoA isomerase: Hoch_1660.
(27) (S)-3-Hydroxybutanoyl-CoA <=> Acetoacetyl-CoA. (S)-3-Hydroxybutanoyl-CoA + NAD+ <=> Acetoacetyl-CoA + NADH + H+ (R01975, EC 1.1.1.35). Catalysed by 3-hydroxyacyl-CoA dehydrogenase / enoyl-CoA hydratase / 3-hydroxybutyryl-CoA epimerase: Hoch_1658, Hoch_3456; 3-hydroxyacyl-CoA dehydrogenase / enoyl-CoA hydratase / 3-hydroxybutyryl-CoA epimerase / enoyl-CoA isomerase: Hoch_1660; 3-hydroxyacyl-CoA dehydrogenase: Hoch_2339, Hoch_6697.
(28) Acetoacetyl-CoA <=> Acetyl-CoA. 2 Acetyl-CoA <=> CoA + Acetoacetyl-CoA (R00238, EC 2.3.1.16, 2.3.1.9). Catalysed by acetyl-CoA C-acetyltransferase: Hoch_1657, Hoch_3781, Hoch_4631; acetyl-CoA acyltransferase: Hoch_3455, Hoch_6698.

Further reactions
  Hexadecanoic acid <=> Palmitoyl-CoA. ATP + Hexadecanoic acid + CoA <=> AMP + Palmitoyl-CoA + Diphosphate (R01280, EC 6.2.1.3). Catalysed by long-chain-fatty-acid---CoA ligase: Hoch_0475, Hoch_1765, Hoch_2364, Hoch_3198, Hoch_3248, Hoch_3514, Hoch_3572, Hoch_4679, Hoch_5505.
  (S)-3-Hydroxybutanoyl-CoA <=> (R)-3-Hydroxybutanoyl-CoA (R03276, EC 5.1.2.3). Catalysed by 3-hydroxyacyl-CoA dehydrogenase / enoyl-CoA hydratase / 3-hydroxybutyryl-CoA epimerase: Hoch_1658, Hoch_3456; 3-hydroxyacyl-CoA dehydrogenase / enoyl-CoA hydratase / 3-hydroxybutyryl-CoA epimerase / enoyl-CoA isomerase: Hoch_1660.
  Glutaryl-CoA => Crotonoyl-CoA. Glutaryl-CoA + FAD <=> FADH2 + Crotonoyl-CoA + CO2 (R02487, EC 1.3.8.6). Catalysed by glutaryl-CoA dehydrogenase: Hoch_4889.
  cis,cis-3,6-Dodecadienoyl-CoA <=> trans,cis-Lauro-2,6-dienoyl-CoA (R04756, EC 5.3.3.8). Catalysed by 3-hydroxyacyl-CoA dehydrogenase / enoyl-CoA hydratase / 3-hydroxybutyryl-CoA epimerase / enoyl-CoA isomerase: Hoch_1660.
  Primary alcohol <=> Aldehyde. Primary alcohol + NAD+ <=> Aldehyde + NADH + H+ (R00623, EC 1.1.1.1). Catalysed by S-(hydroxymethyl)glutathione dehydrogenase / alcohol dehydrogenase: Hoch_5737.

Modules complete in this genome
  beta-Oxidation, acyl-CoA synthesis (M00086)
  beta-Oxidation (M00087)
